Regulon: Potri.001G142200 targets
Species: Populus trichocarpa
Database: PlantRegMap
Method: promoter motif matches that lie in conserved elements or pass the FunTFBS conservation filter

Targets with a functional binding site (FunTFBS) (1):
Potri.018G032600

Targets with a motif in a conserved element (32):
Potri.001G027000, Potri.001G029700, Potri.001G080000, Potri.001G092600, Potri.001G109400, Potri.001G122500, Potri.002G073700, Potri.003G046100, Potri.003G062000, Potri.003G095400, Potri.003G122400, Potri.003G194700, Potri.005G078700, Potri.005G175800, Potri.005G241400, Potri.006G106300, Potri.006G114600, Potri.006G237700, Potri.009G005900, Potri.010G144300, Potri.011G105200, Potri.012G095800, Potri.013G060700, Potri.014G185600, Potri.015G056700,
Potri.015G093600, Potri.015G096500, Potri.015G099500, Potri.016G035700, Potri.018G026200, Potri.018G112800, Potri.T138300
